Redox homeostasis > ascorbate-based redox regulation > ascorbate metabolism > L-gulose and D-gluconorate biosynthesis pathways
Schrenkiella parvula, MapMan bin assignment (PLAZA 5.0)

Identifier: 10.5.6.2
Parent bin: Redox homeostasis > ascorbate-based redox regulation > ascorbate metabolism
Child terms with annotated genes: Redox homeostasis > ascorbate-based redox regulation > ascorbate metabolism > L-gulose and D-gluconorate biosynthesis pathways > L-gulono-1,4-lactone oxidase (GULLO) (6)

Redox homeostasis > ascorbate-based redox regulation > ascorbate metabolism > L-gulose and D-gluconorate biosynthesis pathways > L-gulono-1,4-lactone oxidase (GULLO) (6):
Sp6g32060, Sp3g21360, Sp4g28780, Sp6g18280, Sp6g18290, Sp4g28770
